Urea degradation in Chryseobacterium soldanellicola

Class: Nitrogen metabolism. Proteins placed by automatic annotation (unreviewed entries).

Sub-pathway: CO(2) and NH(3) from urea (urease route)
Step 1 of 1: urease (EC 3.5.1.5). Genes: ureA (SAMN05421664_2230, A0A1H1D0I5), ureB (SAMN05421664_2229, A0A1H1D0J8), ureC (SAMN05421664_2228, A0A1H1D1G2)
  urea + 2 H2O + H(+) = hydrogencarbonate + 2 NH4(+) [RHEA:20557]
